Organism: Nothocercus nigrocapillus. Proteins placed by automatic annotation (unreviewed entries).

Other members. Genes: Tyms (NOTNIG_R10246, A0A851SZK9)

Pathway: dTTP biosynthesis (pyrimidine metabolism) in Nothocercus nigrocapillus.
